# Protein homeostasis > ubiquitin-proteasome system > ubiquitin-fold protein conjugation > ubiquitin conjugation (ubiquitylation) > ubiquitin-ligase E3 activities > RBR-type E3 ligase activities

Organism: Trochodendron aralioides
Source: MapMan bin assignment (PLAZA 5.0)

Protein homeostasis > ubiquitin-proteasome system > ubiquitin-fold protein conjugation > ubiquitin conjugation (ubiquitylation) > ubiquitin-ligase E3 activities > RBR-type E3 ligase activities > E3 ubiquitin ligase (RBR-Ariadne) (6):
- TAR633G0921
- TAR381G0018
- TAR362G1220
- TAR636G3407
- TAR362G1243
- TAR625G0370

Protein homeostasis > ubiquitin-proteasome system > ubiquitin-fold protein conjugation > ubiquitin conjugation (ubiquitylation) > ubiquitin-ligase E3 activities > RBR-type E3 ligase activities > E3 ubiquitin ligase (ARA54) (2):
TAR629G1702, TAR636G2380

Protein homeostasis > ubiquitin-proteasome system > ubiquitin-fold protein conjugation > ubiquitin conjugation (ubiquitylation) > ubiquitin-ligase E3 activities > RBR-type E3 ligase activities > E3 ubiquitin ligase (RBR-Helicase) (1):
- TAR628G1021

Protein homeostasis > ubiquitin-proteasome system > ubiquitin-fold protein conjugation > ubiquitin conjugation (ubiquitylation) > ubiquitin-ligase E3 activities > RBR-type E3 ligase activities > plant-specific E3 ubiquitin ligase (RSL/RFA) (10):
TAR383G0224, TAR383G0998, TAR626G0753, TAR626G1662, TAR626G1690, TAR626G1793, TAR627G1088, TAR633G1515, TAR636G0050, TAR636G3664

Identifier: 19.2.2.1.4.4
Parent bin: Protein homeostasis > ubiquitin-proteasome system > ubiquitin-fold protein conjugation > ubiquitin conjugation (ubiquitylation) > ubiquitin-ligase E3 activities
Child terms with annotated genes: Protein homeostasis > ubiquitin-proteasome system > ubiquitin-fold protein conjugation > ubiquitin conjugation (ubiquitylation) > ubiquitin-ligase E3 activities > RBR-type E3 ligase activities > E3 ubiquitin ligase (RBR-Ariadne) (6); Protein homeostasis > ubiquitin-proteasome system > ubiquitin-fold protein conjugation > ubiquitin conjugation (ubiquitylation) > ubiquitin-ligase E3 activities > RBR-type E3 ligase activities > E3 ubiquitin ligase (ARA54) (2); Protein homeostasis > ubiquitin-proteasome system > ubiquitin-fold protein conjugation > ubiquitin conjugation (ubiquitylation) > ubiquitin-ligase E3 activities > RBR-type E3 ligase activities > E3 ubiquitin ligase (RBR-Helicase) (1); Protein homeostasis > ubiquitin-proteasome system > ubiquitin-fold protein conjugation > ubiquitin conjugation (ubiquitylation) > ubiquitin-ligase E3 activities > RBR-type E3 ligase activities > plant-specific E3 ubiquitin ligase (RSL/RFA) (10)
